Thiamine metabolism in Allisonella histaminiformans (metagenomic species pangenome msp_1114)
Subsystem of Gut microbiome atlas model msp_1114, a genome-scale metabolic model of Allisonella histaminiformans (metagenomic species pangenome msp_1114). It holds 9 reactions.
The model file names no subsystems; reactions are grouped by the subsystem or pathway that their identifiers have in BiGG, VMH, KEGG or MetaCyc, so a group may be only a fragment of its pathway.

reaction | equation | compartment | EC | gene rule | PMID
ATP:4-amino-5-hydroxymethyl-2-methylpyrimidine 5-phosphotransferase | ATP + Toxopyrimidine → ADP + 4-Amino-5-phosphomethyl-2-methylpyrimidine | cytosol | 2.7.1.49 | - | -
ATP:4-amino-2-methyl-5-phosphomethylpyrimidine phosphotransferase | ATP + 4-Amino-5-phosphomethyl-2-methylpyrimidine ⇌ ADP + 4-Amino-2-methyl-5-diphosphomethylpyrimidine | cytosol | 2.7.4.7 | - | -
2-Methyl-4-amino-5-hydroxymethylpyrimidine-diphosphate:4-methyl-5- | H+ + 4-Methyl-5--2-phosphoethyl-thiazole + 4-Amino-2-methyl-5-diphosphomethylpyrimidine ⇌ PPi + Thiamine phosphate | cytosol | 2.5.1.3 | - | -
ATP:thiamin-phosphate phosphotransferase | ATP + Thiamine phosphate ⇌ ADP + TPP | cytosol | 2.7.4.16 | - | -
Thiamin diphosphate phosphohydrolase | H2O + TPP → Phosphate + H+ + Thiamine phosphate | cytosol | 3.6.1.15 | - | -
thiamin phosphatase, extracellular | H2O + Thiamine phosphate → Phosphate + H+ + Thiamin | cytosol | 3.1.3.-, 3.1.3.2 | - | -
ATP:thiamin pyrophosphotransferase | ATP + Thiamin → AMP + TPP | cytosol | 2.7.6.2 | - | -
ATP:thiamin pyrophosphotransferase | ATP + TPP ⇌ ADP + Thiamin triphosphate | cytosol | 2.7.4.15, 2.7.6.2 | - | -
1-Deoxy-D-xylulose-5-phosphate pyruvate-lyase (carboxylating) | Pyruvate + H+ + Glyceraldehyde3-phosphate → CO2 + 1-deoxy-D-xylulose5-phosphate | cytosol | 2.2.1.7 | - | -